Solute transport > carrier-mediated transport > DMT superfamily > solute transporter (TPPT)
Brassica oleracea, MapMan bin assignment (PLAZA 5.0)

Identifier: 24.2.1.7
Parent bin: Solute transport > carrier-mediated transport > DMT superfamily

Genes assigned to this bin (11):
- BolC1t05570H
- BolC3t16534H
- BolC3t21059H
- BolC4t24799H
- BolC4t24912H
- BolC4t24914H
- BolC5t34678H
- BolC6t37762H
- BolC6t37764H
- BolC7t40605H
- BolC7t41758H
